A KEGG organism pathway
Organism: Vibrio gigantis (Prokaryotes > Bacteria > other Gammaproteobacteria > Vibrio)
Derived from the reference map by orthology, which does not show that the pathway is active here.
Only part of this genome's gene assignments is listed here.

[Interactions and regulation (reference wiring, genes placed by orthology)]
MID13_13680 [rpoN] inhibits rpoS.
barA activates uvrY by phosphorylation.
luxS is linked to MID13_21345 [luxQ] via AI-2.
crr/ptsG activates MID13_15085 [cyaA].
MID13_15085 [cyaA] is linked to crp via 3',5'-Cyclic AMP.
crp indirectly activates cqsA.
crp indirectly inhibits fis and vpsR.
vpsR induces expression of cysE/MID13_00900 [cysE] and gspC group (gspC, gspD, gspE, gspF, gspG, gspH, gspI, gspJ, gspK, gspL).
cqsA is linked to MID13_06670 [cqsS] via CAI-1.

[Genes]
MID13_00900: hypothetical protein [K00640; EC 2.3.1.30]
cysE (MID13_00990): serine O-acetyltransferase [K00640; EC 2.3.1.30]
gspC (MID13_00595): general secretion pathway protein C [K02452]
gspD (MID13_00600): general secretion pathway protein D [K02453]
gspE (MID13_00605): type II secretion system ATPase GspE [K02454; EC 7.4.2.8]
gspF (MID13_00610): general secretion pathway protein F [K02455]
gspG (MID13_00615): general secretion pathway protein G [K02456]
gspH (MID13_00620): general secretion pathway protein H [K02457]
gspI (MID13_00625): general secretion pathway protein I [K02458]
gspJ (MID13_00630): general secretion pathway protein J [K02459]
gspK (MID13_00635): general secretion pathway protein K [K02460]
gspL (MID13_00640): general secretion pathway protein L [K02461]
crr (MID13_11530): sugar PTS system EIIA component [K02777; EC 2.7.1.-]
ptsG (MID13_10440): PTS glucose transporter subunit IIBC [K02779; EC 2.7.1.199]
rpoS (MID13_13025): RNA polymerase nonessential primary-like sigma factor [K03087]
MID13_13680: RNA polymerase factor sigma-54 [K03092]
fis (MID13_14605): Fis family transcriptional regulator, factor for inversion stimulation protein [K03557]
csrA (MID13_12995): carbon storage regulator [K03563]
hfq (MID13_01345): host factor-I protein [K03666]
MID13_15085: class I adenylate cyclase [K05851; EC 4.6.1.1]
luxS (MID13_12900): S-ribosylhomocysteine lyase [K07173; EC 4.4.1.21]
MID13_15005: EAL domain-containing protein [K07181; EC 3.1.4.52]
barA (MID13_13090): two-component sensor histidine kinase BarA [K07678; EC 2.7.13.3]
uvrY (MID13_09720): two-component system, NarL family, invasion response regulator UvrY [K07689]
MID13_09035: M4 family metallopeptidase [K08604; EC 3.4.24.25]
MID13_15870: M4 family metallopeptidase [K08604; EC 3.4.24.25]
MID13_21345: ATP-binding protein [K10909; EC 2.7.13.3, 3.1.3.-]
crp (MID13_14160): CRP/FNR family transcriptional regulator, cyclic AMP receptor protein [K10914]
cqsA (MID13_06675): CAI-1 autoinducer synthase [K10915; EC 2.3.-.-]
MID13_06670: response regulator [K10916; EC 2.7.13.3, 3.1.3.-]
MID13_01165: prepilin-type N-terminal cleavage/methylation domain-containing protein [K10924]
MID13_10815: prepilin-type N-terminal cleavage/methylation domain-containing protein [K10924]
MID13_01770: prepilin-type N-terminal cleavage/methylation domain-containing protein [K10926]
MID13_01775: type II secretion system GspH family protein [K10927]
MID13_04025: ATP-binding protein [K10942; EC 2.7.13.3]
vpsR (MID13_02585): sigma-54 dependent transcriptional regulator, positive regulator of biofilm formation [K20919]
MID13_01155: sensor domain-containing diguanylate cyclase [K20955; EC 2.7.7.65]
MID13_10595: diguanylate cyclase [K20955; EC 2.7.7.65]
MID13_18575: diguanylate cyclase [K20956; EC 2.7.7.65]
MID13_06300: sensor domain-containing diguanylate cyclase [K20959; EC 2.7.7.65]
MID13_19400: EAL domain-containing protein [K20962; EC 3.1.4.52]
MID13_15040: EAL domain-containing protein [K20964; EC 3.1.4.52]
MID13_15045: EAL domain-containing protein [K20964; EC 3.1.4.52]
MID13_12465: EAL domain-containing protein [K20965; EC 3.1.4.52]
MID13_02765: EAL domain-containing protein [K20966; EC 3.1.4.52]

Name of this pathway: Biofilm formation - Vibrio cholerae - Vibrio gigantis
KEGG pathway vgi05111
Class: Cellular Processes > Cellular community - prokaryotes

Surface colonization and subsequent biofilm formation and development provide numerous advantages to microorganisms. On the other hand, biofilm formation is an energetically costly process and therefore must be tightly regulated and plastic, enabling biofilm bacteria to be responsive to the various environmental cues. The quorum sensing (QS) pathway of Vibrio cholerae activates the expression of VpsR, VpsT and AphA (the main activators of biofilm formation) at low cell density and HapR (the main repressor) at high cell density. At low cell density, biofilm genes, including Vibrio polysaccharide (VPS) biosynthesis genes and the major extracellular matrix genes RbmA, RbmC, and Bap1, are expressed. The QS pathway also leads to induction of virulence factors such as toxin coregulated pilus (TCP) and cholera toxin (CTX), essential for colonization of the host and enterotoxicity, respectively. The VarS/VarA signaling system responds to an unknown environmental cue and represses biofilm production by process which involves the regulatory sRNAs CsrB, CsrC and CsrD and the RNA-binding protein CsrA, interfering with LuxO of the QS pathway. The second messenger cAMP acts as a repressor of biofilm formation. cAMP is generated by adenylate cyclase CyaA, and in complex with cAMP receptor protein (CRP), this nucleotide has been shown to upregulate HapR production through the positive regulation of the CAI-I synthase CqsA and the negative regulation of Fis. The second messenger c-di-GMP is a key signalling molecule controlling motility and biofilm matrix production. High cellular levels of c-di-GMP promote enhanced transcription of genes involved in biofilm formation, possibly by promoting VpsT-mediated transcriptional activation of vps genes.
